Organism: Neobacillus piezotolerans. Proteins placed by automatic annotation (unreviewed entries).

Member: D-alanine--D-alanine ligase (EC 6.3.2.4). Genes: ddl (DRW41_21240, A0A3D8GKM6)
  2 D-alanine + ATP = D-alanyl-D-alanine + ADP + phosphate + H(+) [RHEA:11224]
Member: UDP-N-acetylmuramate dehydrogenase (EC 1.3.1.98). Genes: murB (DRW41_02680, A0A3D8GVL8)
  UDP-N-acetyl-alpha-D-muramate + NADP(+) = UDP-N-acetyl-3-O-(1-carboxyvinyl)-alpha-D-glucosamine + NADPH + H(+) [RHEA:12248]
Member: glutamate racemase (EC 5.1.1.3). Genes: murI (DRW41_14730, A0A3D8GP73)
  L-glutamate = D-glutamate [RHEA:12813]
Member: UDP-N-acetylmuramoyl-L-alanine--D-glutamate ligase (EC 6.3.2.9). Genes: murD (DRW41_02670, A0A3D8GWQ0)
  UDP-N-acetyl-alpha-D-muramoyl-L-alanine + D-glutamate + ATP = UDP-N-acetyl-alpha-D-muramoyl-L-alanyl-D-glutamate + ADP + phosphate + H(+) [RHEA:16429]
Member: UDP-N-acetylglucosamine 1-carboxyvinyltransferase (EC 2.5.1.7). Genes: murA (DRW41_06385, A0A3D8GSM6), murA (DRW41_06640, A0A3D8GT25)
  phosphoenolpyruvate + UDP-N-acetyl-alpha-D-glucosamine = UDP-N-acetyl-3-O-(1-carboxyvinyl)-alpha-D-glucosamine + phosphate [RHEA:18681]
Member: UDP-N-acetylmuramate--L-alanine ligase (EC 6.3.2.8). Genes: murC (DRW41_14150, A0A3D8GNW3)
  UDP-N-acetyl-alpha-D-muramate + L-alanine + ATP = UDP-N-acetyl-alpha-D-muramoyl-L-alanine + ADP + phosphate + H(+) [RHEA:23372]
Member: UDP-N-acetylmuramoyl-L-alanyl-D-glutamate--2,6-diaminopimelate ligase (EC 6.3.2.13). Genes: murE (DRW41_02660, A0A3D8GVI6)
  UDP-N-acetyl-alpha-D-muramoyl-L-alanyl-D-glutamate + meso-2,6-diaminopimelate + ATP = UDP-N-acetyl-alpha-D-muramoyl-L-alanyl-gamma-D-glutamyl-meso-2,6-diaminopimelate + ADP + phosphate + H(+) [RHEA:23676]
Member: UDP-N-acetylmuramoyl-tripeptide--D-alanyl-D-alanine ligase (EC 6.3.2.10). Genes: murF (DRW41_21235, A0A3D8GL55)
  D-alanyl-D-alanine + UDP-N-acetyl-alpha-D-muramoyl-L-alanyl-gamma-D-glutamyl-meso-2,6-diaminopimelate + ATP = UDP-N-acetyl-alpha-D-muramoyl-L-alanyl-gamma-D-glutamyl-meso-2,6-diaminopimeloyl-D-alanyl-D-alanine + ADP + phosphate + H(+) [RHEA:28374]
Member: phospho-N-acetylmuramoyl-pentapeptide-transferase (EC 2.7.8.13). Genes: mraY (DRW41_02665, A0A3D8GVM4)
  UDP-N-acetyl-alpha-D-muramoyl-L-alanyl-gamma-D-glutamyl-meso-2,6-diaminopimeloyl-D-alanyl-D-alanine + di-trans,octa-cis-undecaprenyl phosphate = di-trans,octa-cis-undecaprenyl diphospho-N-acetyl-alpha-D-muramoyl-L-alanyl-D-glutamyl-meso-2,6-diaminopimeloyl-D-alanyl-D-alanine + UMP [RHEA:28386]
Member: undecaprenyldiphospho-muramoylpentapeptide beta-N-acetylglucosaminyltransferase (EC 2.4.1.227). Genes: murG (DRW41_04805, A0A3D8GWP9)
  di-trans,octa-cis-undecaprenyl diphospho-N-acetyl-alpha-D-muramoyl-L-alanyl-D-glutamyl-meso-2,6-diaminopimeloyl-D-alanyl-D-alanine + UDP-N-acetyl-alpha-D-glucosamine = di-trans,octa-cis-undecaprenyl diphospho-[N-acetyl-alpha-D-glucosaminyl-(1->4)]-N-acetyl-alpha-D-muramoyl-L-alanyl-D-glutamyl-meso-2,6-diaminopimeloyl-D-alanyl-D-alanine + UDP + H(+) [RHEA:31227]
Other members. Genes: DRW41_22190 (A0A3D8GJQ0), DRW41_20495 (A0A3D8GKR3), DRW41_20245 (A0A3D8GKX9), DRW41_19850 (A0A3D8GLC6), DRW41_18180 (A0A3D8GLN7), DRW41_16525 (A0A3D8GMM1), DRW41_06660 (A0A3D8GSS9), DRW41_01625 (A0A3D8GV31), DRW41_02655 (A0A3D8GVI0), DRW41_02645 (A0A3D8GWD0)

Pathway: peptidoglycan biosynthesis (cell wall biogenesis) in Neobacillus piezotolerans.
